Organism: Candidatus Francisella endociliophora. Proteins placed by automatic annotation (unreviewed entries).

Member: long-chain-acyl-CoA dehydrogenase (EC 1.3.8.8); medium-chain acyl-CoA dehydrogenase (EC 1.3.8.7). Genes: fadE (LO80_08460, A0A097EQZ2)
  a long-chain 2,3-saturated fatty acyl-CoA + oxidized [electron-transfer flavoprotein] + H(+) = a long-chain (2E)-enoyl-CoA + reduced [electron-transfer flavoprotein] [RHEA:17721]
  a medium-chain 2,3-saturated fatty acyl-CoA + oxidized [electron-transfer flavoprotein] + H(+) = a medium-chain (2E)-enoyl-CoA + reduced [electron-transfer flavoprotein] [RHEA:14477]
Member: 3-hydroxyacyl-CoA dehydrogenase (EC 1.1.1.35). Genes: LO80_08455 (A0A097ER31)
  a (3S)-3-hydroxyacyl-CoA + NAD(+) = a 3-oxoacyl-CoA + NADH + H(+) [RHEA:22432]

Pathway: fatty acid beta-oxidation (lipid metabolism) in Candidatus Francisella endociliophora.
